A KEGG organism pathway
Organism: Caenibius tardaugens (Prokaryotes > Bacteria > Alphaproteobacteria > Caenibius)
Projected from a reference pathway through KEGG orthologs, so not all of it need apply to this organism.

Reactions
  1-Acyl-sn-glycerol 3-phosphate => Phosphatidate. Phosphatidate + CoA <=> 1-Acyl-sn-glycerol 3-phosphate + Acyl-CoA (R02241, EC 2.3.1.51). Catalysed by 1-acyl-sn-glycerol-3-phosphate acyltransferase: EGO55_10770.
  Glycerol => sn-Glycerol 3-phosphate. ATP + Glycerol <=> ADP + sn-Glycerol 3-phosphate (R00847, EC 2.7.1.30). Catalysed by glycerol kinase: glpK (EGO55_12515).
  Acyl phosphate + sn-Glycerol 3-phosphate => 1-Acyl-sn-glycerol 3-phosphate. Acyl phosphate + sn-Glycerol 3-phosphate <=> 1-Acyl-sn-glycerol 3-phosphate + Orthophosphate (R12241, EC 2.3.1.275). Catalysed by acyl phosphate:glycerol-3-phosphate acyltransferase: plsY (EGO55_02075).
  1,2-Diacyl-sn-glycerol => 1,2-Diacyl-3-alpha-D-glucosyl-sn-glycerol. UDP-glucose + 1,2-Diacyl-sn-glycerol <=> UDP + 1,2-Diacyl-3-alpha-D-glucosyl-sn-glycerol (R10850, EC 2.4.1.337). Catalysed by 1,2-diacylglycerol 3-alpha-glucosyltransferase/glucuronosyltransferase: EGO55_08410.
  D-Glyceraldehyde <=> D-Glycerate. D-Glyceraldehyde + NAD+ + H2O <=> D-Glycerate + NADH + H+ (R01752, EC 1.2.1.3). Catalysed by aldehyde dehydrogenase (NAD+): EGO55_03210, EGO55_06030.
  D-Glycerate => 3-Phospho-D-glycerate. ATP + D-Glycerate <=> ADP + 3-Phospho-D-glycerate (R01514, EC 2.7.1.31). Catalysed by D-glycerate 3-kinase: EGO55_03545.
  Glycerol <=> D-Glyceraldehyde. Glycerol + NADP+ <=> D-Glyceraldehyde + NADPH + H+ (R01041, EC 1.1.1.2). Catalysed by alcohol dehydrogenase (NADP+): EGO55_12865, EGO55_15035.
  Acyl-[acyl-carrier protein] => Acyl phosphate. Acyl-[acyl-carrier protein] + Orthophosphate <=> Acyl phosphate + Acyl-carrier protein (R12240, EC 2.3.1.274). Catalysed by phosphate acyltransferase: plsX (EGO55_00360).

The pathway described above: Glycerolipid metabolism - Caenibius tardaugens
KEGG pathway ntd00561
Class: Metabolism > Lipid metabolism
